RNA biosynthesis > RNA polymerase II-dependent transcription > transcription elongation > TFIIs transcription elongation factor
Malus domestica, MapMan bin assignment (PLAZA 5.0)

Identifier: 15.3.5.6
Parent bin: RNA biosynthesis > RNA polymerase II-dependent transcription > transcription elongation

Genes assigned to this bin (2):
- MD01G1169100
- MD07G1235000
